Organism: Thermomonospora curvata DSM 43183. Proteins placed by automatic annotation (unreviewed entries).

Member: 5-amino-6-(D-ribitylamino)uracil--L-tyrosine 4-hydroxyphenyl transferase (EC 2.5.1.147); 7,8-didemethyl-8-hydroxy-5-deazariboflavin synthase (EC 4.3.1.32). Genes: Tcur_4075 (D1AF60)
  5-amino-6-(D-ribitylamino)uracil + L-tyrosine + S-adenosyl-L-methionine = 5-amino-5-(4-hydroxybenzyl)-6-(D-ribitylimino)-5,6-dihydrouracil + 2-iminoacetate + 5'-deoxyadenosine + L-methionine + H(+) [RHEA:55200]
  5-amino-5-(4-hydroxybenzyl)-6-(D-ribitylimino)-5,6-dihydrouracil + S-adenosyl-L-methionine = 7,8-didemethyl-8-hydroxy-5-deazariboflavin + 5'-deoxyadenosine + L-methionine + NH4(+) + H(+) [RHEA:55204]

Pathway: coenzyme F0 biosynthesis (cofactor biosynthesis) in Thermomonospora curvata DSM 43183.
